Organism: Phaeomoniella chlamydospora. Proteins placed by automatic annotation (unreviewed entries).

Sub-pathway: riboflavin from 2-hydroxy-3-oxobutyl phosphate and 5-amino-6-(D-ribitylamino)uracil
Step 1 of 2: 6,7-dimethyl-8-ribityllumazine synthase (EC 2.5.1.78). Genes: UCRPC4_g05649 (A0A0G2GKH4)
  (2S)-2-hydroxy-3-oxobutyl phosphate + 5-amino-6-(D-ribitylamino)uracil = 6,7-dimethyl-8-(1-D-ribityl)lumazine + phosphate + 2 H2O + H(+) [RHEA:26152]

Pathway: riboflavin biosynthesis (cofactor biosynthesis) in Phaeomoniella chlamydospora.
